Lipopolysaccharide biosynthesis in Salinisphaera japonica YTM-1

Class: Bacterial outer membrane biogenesis. Proteins placed by automatic annotation (unreviewed entries).

Member: 3-deoxy-8-phosphooctulonate synthase (EC 2.5.1.55). Genes: kdsA (SAJA_10705, A0A423PM16)
  D-arabinose 5-phosphate + phosphoenolpyruvate + H2O = 3-deoxy-alpha-D-manno-2-octulosonate-8-phosphate + phosphate [RHEA:14053]
